Pathway: Histidine metabolism - Nannocystis punicea
KEGG pathway nann00340
Organism: Nannocystis punicea (Prokaryotes > Bacteria > Myxococcota > Nannocystis)
Derived from the reference map by orthology, which does not show that the pathway is active here.
Class: Metabolism > Amino acid metabolism

[Histidine biosynthesis, PRPP => histidine (module M00026, partly present)]
1) 5-Phospho-alpha-D-ribose 1-diphosphate <=> 1-(5-Phospho-D-ribosyl)-ATP. 1-(5-Phospho-D-ribosyl)-ATP + Diphosphate <=> ATP + 5-Phospho-alpha-D-ribose 1-diphosphate (R01071, EC 2.4.2.17). Catalysed by ATP phosphoribosyltransferase: hisG (O0S08_00710).
2) 1-(5-Phospho-D-ribosyl)-ATP => Phosphoribosyl-AMP. 1-(5-Phospho-D-ribosyl)-ATP + H2O <=> Phosphoribosyl-AMP + Diphosphate (R04035, EC 3.6.1.31). Catalysed by phosphoribosyl-AMP cyclohydrolase / phosphoribosyl-ATP pyrophosphohydrolase: hisIE (O0S08_00785).
3) Phosphoribosyl-AMP => 5-(5-Phospho-D-ribosylaminoformimino)-1-(5-phosphoribosyl)-imidazole-4-carboxamide. Phosphoribosyl-AMP + H2O <=> 5-(5-Phospho-D-ribosylaminoformimino)-1-(5-phosphoribosyl)-imidazole-4-carboxamide (R04037, EC 3.5.4.19). Catalysed by phosphoribosyl-AMP cyclohydrolase / phosphoribosyl-ATP pyrophosphohydrolase: hisIE.
4) 5-(5-Phospho-D-ribosylaminoformimino)-1-(5-phosphoribosyl)-imidazole-4-carboxamide <=> N-(5'-Phospho-D-1'-ribulosylformimino)-5-amino-1-(5''-phospho-D-ribosyl)-4-imidazolecarboxamide (R04640, EC 5.3.1.16). Catalysed by phosphoribosylformimino-5-aminoimidazole carboxamide ribotide isomerase: O0S08_00795.
5) N-(5'-Phospho-D-1'-ribulosylformimino)-5-amino-1-(5''-phospho-D-ribosyl)-4-imidazolecarboxamide => D-erythro-1-(Imidazol-4-yl)glycerol 3-phosphate. N-(5'-Phospho-D-1'-ribulosylformimino)-5-amino-1-(5''-phospho-D-ribosyl)-4-imidazolecarboxamide + L-Glutamine <=> D-erythro-1-(Imidazol-4-yl)glycerol 3-phosphate + 1-(5'-Phosphoribosyl)-5-amino-4-imidazolecarboxamide + L-Glutamate (R04558, EC 4.3.2.10). Catalysed by imidazole glycerol-phosphate synthase subunit HisF: hisF (O0S08_00790); imidazole glycerol-phosphate synthase subunit HisH: hisH (O0S08_00800).
6) D-erythro-1-(Imidazol-4-yl)glycerol 3-phosphate => 3-(Imidazol-4-yl)-2-oxopropyl phosphate. D-erythro-1-(Imidazol-4-yl)glycerol 3-phosphate <=> 3-(Imidazol-4-yl)-2-oxopropyl phosphate + H2O (R03457, EC 4.2.1.19). Catalysed by imidazoleglycerol-phosphate dehydratase: hisB (O0S08_04605).
7) 3-(Imidazol-4-yl)-2-oxopropyl phosphate <=> L-Histidinol phosphate. Reaction R03243. No gene is listed for this step.
8) L-Histidinol phosphate => L-Histidinol. Reaction R03013. No gene is listed for this step.
9) L-Histidinol => L-Histidinal. L-Histidinol + NAD+ <=> L-Histidinal + NADH + H+ (R03012, EC 1.1.1.23). Catalysed by histidinol dehydrogenase: hisD (O0S08_04685).
10) L-Histidinal => L-Histidine. L-Histidinal + H2O + NAD+ <=> L-Histidine + NADH + H+ (R01163, EC 1.1.1.23). Catalysed by histidinol dehydrogenase: hisD.

[Histidine degradation, histidine => N-formiminoglutamate => glutamate (module M00045, partly present)]
1) L-Histidine => Urocanate. L-Histidine <=> Urocanate + Ammonia (R01168, EC 4.3.1.3). Catalysed by histidine ammonia-lyase: O0S08_18365, hutH (O0S08_23665).
2) Urocanate => 4-Imidazolone-5-propanoate. 4-Imidazolone-5-propanoate <=> Urocanate + H2O (R02914, EC 4.2.1.49). Catalysed by urocanate hydratase: hutU (O0S08_00690).
3) 4-Imidazolone-5-propanoate => N-Formimino-L-glutamate. 4-Imidazolone-5-propanoate + H2O <=> N-Formimino-L-glutamate (R02288, EC 3.5.2.7). Catalysed by imidazolonepropionase: hutI (O0S08_00695).
4) N-Formimino-L-glutamate => N-Formyl-L-glutamate. Reaction R02286. No gene is listed for this step.
5) N-Formyl-L-glutamate => L-Glutamate. Reaction R00525. No gene is listed for this step.

[Further reactions]
L-Histidine => Hercynine. L-Histidine + 3 S-Adenosyl-L-methionine + H+ <=> Hercynine + 3 S-Adenosyl-L-homocysteine (R01169, EC 2.1.1.44). Catalysed by L-histidine Nalpha-methyltransferase: egtD (O0S08_38300).
N-Methylhistamine => Methylimidazole acetaldehyde. N-Methylhistamine + H2O + Oxygen <=> Methylimidazole acetaldehyde + Ammonia + Hydrogen peroxide (R04674, EC 1.4.3.4). Catalysed by monoamine oxidase: O0S08_36455.
